Organism: Paracoccus haematequi. Proteins placed by automatic annotation (unreviewed entries).

Sub-pathway: 3-deoxy-D-manno-octulosonate from D-ribulose 5-phosphate
Step 2 of 3: 3-deoxy-8-phosphooctulonate synthase (EC 2.5.1.55). Genes: kdsA (PARHAE_03050, A0A3S4DDA6)
  D-arabinose 5-phosphate + phosphoenolpyruvate + H2O = 3-deoxy-alpha-D-manno-2-octulosonate-8-phosphate + phosphate [RHEA:14053]

Pathway: 3-deoxy-D-manno-octulosonate biosynthesis (carbohydrate biosynthesis) in Paracoccus haematequi.
